One subsystem of EMBL GEMs Litoreibacter arenae DSM 19593, a genome-scale metabolic model of Litoreibacter arenae DSM 19593: 10 reactions and 9 genes.
The model file names no subsystems; reactions are grouped by the subsystem or pathway that their identifiers have in BiGG, VMH, KEGG or MetaCyc, so a group may be only a fragment of its pathway.

1. Oxoglutarate dehydrogenase (dihydrolipoamide S-succinyltransferase), EC 2.3.1.61
   CoA + S Succinyldihydrolipoamide → Succinyl-CoA + Dihydrolipoamide  (cytosol)
   Genes: WP_021101094.1

2. Succinyl-CoA synthetase (ADP-forming), EC 6.2.1.5
   ATP + CoA + Succinate ⇌ ADP + Phosphate + Succinyl-CoA  (cytosol)
   Genes: WP_021101089.1 and WP_021101090.1

3. Fumarase, EC 4.2.1.2
   Fumarate + H2O ⇌ L-Malate  (cytosol)
   Genes: WP_021100130.1

4. Malate dehydrogenase, EC 1.1.1.37
   L-Malate + NAD+ ⇌ H+ + NADH + Oxaloacetate  (cytosol)
   Genes: WP_021101086.1

5. Citrate synthase, EC 2.3.3.3
   Acetyl-CoA + H2O + Oxaloacetate → Citrate + CoA + H+  (cytosol)
   Genes: WP_021100384.1

6. Aconitase, EC 4.2.1.3
   Citrate ⇌ Isocitrate  (cytosol)
   Genes: WP_021101871.1

7. Aconitase (half-reaction B, Isocitrate hydro-lyase), EC 4.2.1.3
   Cis-Aconitate + H2O ⇌ Isocitrate  (cytosol)
   Genes: WP_021101871.1

8. Isocitrate dehydrogenase (NADP), EC 1.1.1.42
   Isocitrate + NADP+ ⇌ 2-Oxoglutarate + CO2 + NADPH  (cytosol)
   Genes: WP_021100456.1

9. Aconitase (half-reaction A, Citrate hydro-lyase), EC 4.2.1.3
   Citrate ⇌ Cis-Aconitate + H2O  (cytosol)
   Genes: WP_021101871.1

10. Citrate lyase, EC 4.1.3.6
   Citrate → Acetate + Oxaloacetate  (cytosol)
   Genes: WP_021102160.1

Genes: WP_021101871.1, WP_021101094.1, WP_021102160.1, WP_021100384.1, WP_021100130.1, WP_021100456.1, WP_021101086.1, WP_021101089.1, WP_021101090.1

Subsystem: Citric Acid Cycle